7-cyano-7-deazaguanine biosynthesis in Pelobium manganitolerans

Class: Purine metabolism. Proteins placed by automatic annotation (unreviewed entries).

Member: 6-carboxytetrahydropterin synthase (EC 4.1.2.50). Genes: BCY91_04785 (A0A419S5R4), BCY91_15625 (A0A419S8V0), BCY91_14440 (A0A419SA36)
  7,8-dihydroneopterin 3'-triphosphate + H2O = 6-carboxy-5,6,7,8-tetrahydropterin + triphosphate + acetaldehyde + 2 H(+) [RHEA:27966]
Member: 7-carboxy-7-deazaguanine synthase (EC 4.3.99.3). Genes: queE (BCY91_13065, A0A419SB34)
  6-carboxy-5,6,7,8-tetrahydropterin + H(+) = 7-carboxy-7-carbaguanine + NH4(+) [RHEA:27974]
